Purine nucleoside salvage in Oryctes borbonicus

Class: Purine metabolism. Proteins placed by automatic annotation (unreviewed entries).

Member: purine-nucleoside phosphorylase (EC 2.4.2.1). Genes: AMK59_3932 (A0A0T6B3Z2)
  a purine D-ribonucleoside + phosphate = a purine nucleobase + alpha-D-ribose 1-phosphate [RHEA:19805]
